(S)-allantoin degradation in Oleispira antarctica RB-8

Class: Nitrogen metabolism. Proteins placed by automatic annotation (unreviewed entries).

Sub-pathway: (S)-ureidoglycolate from allantoate (aminidohydrolase route)
Step 1 of 1: allantoicase (EC 3.5.3.4). Genes: alc (OLEAN_C32650, R4YQG6)
  allantoate + H2O = (S)-ureidoglycolate + urea [RHEA:11016]
